Gut microbiome atlas model msp_0508: Fatty Acid Degradation
Organism: unclassified Bacteroidales (metagenomic species pangenome msp_0508)
6 reactions.
The model file names no subsystems; reactions are grouped by the subsystem or pathway that their identifiers have in BiGG, VMH, KEGG or MetaCyc, so a group may be only a fragment of its pathway.

1. (S)-3-Hydroxybutanoyl-CoA:NAD+ oxidoreductase (rxn01451), EC 1.1.1.35, 1.1.1.211
   NADH + H+ + Acetoacetyl-CoA -> NAD + (S)-3-Hydroxybutyryl-CoA  (cytosol)

2. (S)-3-Hydroxybutanoyl-CoA hydro-lyase (rxn02167), EC 4.2.1.17
   (S)-3-Hydroxybutyryl-CoA <-> H2O + Crotonyl-CoA  (cytosol)

3. Butanoyl-CoA:oxygen 2-oxidoreductase (rxn00872), EC 1.3.3.6, 1.3.99.2, 1.3.99.3, 1.3.99.-
   Crotonyl-CoA + FADH2 -> FAD + Butyryl-CoA  (cytosol)

4. (S)-3-Hydroxybutanoyl-CoA 3-epimerase (rxn02345), EC 5.1.2.3
   (S)-3-Hydroxybutyryl-CoA <-> (R)-3-Hydroxybutanoyl-CoA  (cytosol)

5. Hexanoyl-CoA:(acceptor) 2,3-oxidoreductase (rxn03251), EC 1.3.3.6, 1.3.99.2, 1.3.99.3, 1.3.99.13, 1.3.99.-
   FADH2 + (2E)-Hexenoyl-CoA -> FAD + Hexanoyl-CoA  (cytosol)

6. Rubredoxin:NAD+ oxidoreductase (rxn06071), EC 1.18.1.1, 1.18.1.4
   NAD + Reduced rubredoxin <-> NADH + H+ + Oxidized rubredoxin  (cytosol)